Pathway: Phosphotransferase system (PTS) - Streptomyces californicus
KEGG pathway scal02060
Organism: Streptomyces californicus (Prokaryotes > Bacteria > Actinomycetota > Streptomyces)
The steps and any description are KEGG's general ones. This genome's genes are matched to them by orthology.
Only part of this genome's gene assignments is listed here.
Class: Environmental Information Processing > Membrane transport

The phosphoenolpyruvate (PEP)-dependent phosphotransferase system (PTS) is a major mechanism used by bacteria for uptake of carbohydrates, particularly hexoses, hexitols, and disaccharides, where the source of energy is from PEP. The PTS consists of two general components, enzyme I (EI) and histidine phosphocarrier protein (HPr), and of membrane-bound sugar specific permeases (enzymes II). Each enzyme II (EII) complex consists of one or two hydrophobic integral membrane domains (domains C and D) and two hydrophilic domains (domains A and B). EII complexes may exist as distinct proteins or as a single multidomain protein. The PTS catalyzes the uptake of carbohydrates and their conversion into their respective phosphoesters during transport. There are four successive phosphoryl transfers in the PTS. Initial autophosphorylation of EI, using PEP as a substrate, is followed by transfer of the phosphoryl group from EI to HPr. EIIA catalyzes the self-phosphoryl transfer from HPr after which the phosphoryl group is transferred to histidine or cysteine residues of EIIB. The sugar is transported through the membrane-bound EIIC and is phosphorylated by the appropriate sugar-specific EIIB.

[Interactions and regulation (reference wiring, genes placed by orthology)]
Key: -> activation, -| inhibition, => induced expression, =| repressed expression, --- binding, -+- dissociation, ..> indirect effect, -/- lost interaction, ... state change.
D-Glucose is linked to I6J39_04080 [crr] (relation type not given)
I6J39_04080 [crr] is linked to D-Glucose 6-phosphate (relation type not given)
pfkB is linked to beta-D-Fructose 1,6-bisphosphate (relation type not given)
N-Acetyl-D-glucosamine is linked to I6J39_11800 [nagE]/I6J39_11805 [nagE] (relation type not given)
I6J39_11800 [nagE]/I6J39_11805 [nagE] is linked to N-Acetyl-D-glucosamine 6-phosphate (relation type not given)
Maltose/D-Glucose is linked to I6J39_04080 [crr] (relation type not given)
I6J39_04080 [crr] is linked to Maltose 6'-phosphate/D-Glucose 6-phosphate (relation type not given)
Sucrose is linked to I6J39_14720 [scrA] (relation type not given)
I6J39_14720 [scrA] is linked to Sucrose 6-phosphate (relation type not given)
Arbutin/Salicin/Cellobiose is linked to I6J39_04080 [crr] (relation type not given)
I6J39_04080 [crr] is linked to Arbutin 6-phosphate/Salicin 6-phosphate/6-Phospho-beta-D-glucosyl-(1,4)-D-glucose (relation type not given)
alpha,alpha-Trehalose is linked to I6J39_04080 [crr] (relation type not given)
I6J39_04080 [crr] is linked to alpha,alpha'-Trehalose 6-phosphate (relation type not given)
N-Acetylmuramate is linked to I6J39_04080 [crr] (relation type not given)
I6J39_04080 [crr] is linked to N-Acetylmuramic acid 6-phosphate (relation type not given)

[Genes]
pfkB (I6J39_00615): 1-phosphofructokinase [K00882; EC 2.7.1.56]
I6J39_00620: PTS sugar transporter subunit IIA [K02770; EC 2.7.1.202]
I6J39_04080: PTS glucose transporter subunit IIA [K02777; EC 2.7.1.-]
I6J39_11800: PTS transporter subunit EIIC [K02804; EC 2.7.1.193]
I6J39_11805: PTS transporter subunit EIIC [K02804; EC 2.7.1.193]
I6J39_14720: PTS transporter subunit EIIC [K02810; EC 2.7.1.211]
ptsP (I6J39_04085): phosphoenolpyruvate--protein phosphotransferase [K08483; EC 2.7.3.9]
